Organism: Microscilla marina ATCC 23134. Proteins placed by automatic annotation (unreviewed entries).

Sub-pathway: AMP from ADP
Step 1 of 1: adenylate kinase (EC 2.7.4.3). Genes: adk (M23134_08377, A1ZR14), adk (M23134_05990, A1ZU04)
  AMP + ATP = 2 ADP [RHEA:12973]

Pathway: AMP biosynthesis via salvage pathway (purine metabolism) in Microscilla marina ATCC 23134.
